A KEGG organism pathway
Organism: Pygoscelis adeliae (Adelie penguin) (Eukaryotes > Animals > Birds > other Neoaves)
Derived from the reference map by orthology, which does not show that the pathway is active here.
Only part of this genome's gene assignments is listed here.

Interactions and regulation (reference wiring, genes placed by orthology)
The complex of EEA1 + RAB5A/RAB5C binds PIK3C3.
The complex of DYNC1H1 group (DYNC1H1, DYNC2H1, DYNC1I2, DYNC1I1, DYNC1LI2, DYNC1LI1) + RAB7A/RAB7B binds the complex of TUBA4A group (TUBA4A, TUBAL3, TUBA8, 103913812 [TUBA], 103917691 [TUBA], 103920837 [TUBA], 103924357 [TUBA], 103925283 [TUBA]) + TUBB6 group (TUBB6, TUBB1, 103918933 [TUBB], 103919015 [TUBB]).
TUBA4A group binds TUBB6 group.

Genes
PIK3C3 (103923250): phosphatidylinositol 3-kinase catalytic subunit type 3 [K00914; EC 2.7.1.137]
PIKFYVE (103923799): 1-phosphatidylinositol 3-phosphate 5-kinase [K00921; EC 2.7.1.150]
PIK3CA (103914966): LOW QUALITY PROTEIN: phosphatidylinositol 4,5-bisphosphate 3-kinase catalytic subunit alpha isoform [K00922; EC 2.7.1.153]
PIK3CB (103917840): phosphatidylinositol 4,5-bisphosphate 3-kinase catalytic subunit beta isoform [K00922; EC 2.7.1.153]
PIK3CD (103917969): phosphatidylinositol 4,5-bisphosphate 3-kinase catalytic subunit delta isoform [K00922; EC 2.7.1.153]
103916581: intestinal-type alkaline phosphatase-like [K01077; EC 3.1.3.1]
103916582: intestinal-type alkaline phosphatase-like [K01077; EC 3.1.3.1]
103917384: cathepsin G-like [K01319; EC 3.4.21.20]
103923464: LOW QUALITY PROTEIN: cathepsin G-like [K01319; EC 3.4.21.20]
CTSB (103913274): cathepsin B [K01363; EC 3.4.22.1]
CTSL (103920403): cathepsin L1 [K01365; EC 3.4.22.15]
103919476: cathepsin S-like [K01368; EC 3.4.22.27]
103919480: cathepsin S-like [K01368; EC 3.4.22.27]
CTSD (103920685): cathepsin D [K01379; EC 3.4.23.5]
DNM3 (103914098): dynamin-3 [K01528; EC 3.6.5.5]
DNM1 (103915389): LOW QUALITY PROTEIN: dynamin-1 [K01528; EC 3.6.5.5]
ATP6V1H (103923654): V-type H+-transporting ATPase subunit H [K02144]
ATP6V1A (103921291): V-type proton ATPase catalytic subunit A [K02145; EC 7.1.2.2]
ATP6V0D1 (103922270): V-type H+-transporting ATPase subunit d [K02146]
ATP6V0D2 (103924063): V-type H+-transporting ATPase subunit d [K02146]
ATP6V1B2 (103912357): V-type H+-transporting ATPase subunit B [K02147]
ATP6V1C1 (103916139): V-type H+-transporting ATPase subunit C [K02148]
ATP6V1C2 (103924037): V-type H+-transporting ATPase subunit C [K02148]
ATP6V1D (103914368): V-type H+-transporting ATPase subunit D [K02149]
ATP6V1E1 (103924361): V-type H+-transporting ATPase subunit E [K02150]
ATP6V1G1 (103912993): V-type H+-transporting ATPase subunit G [K02152]
ATP6V1G3 (103918763): V-type H+-transporting ATPase subunit G [K02152]
ATP6V0E1 (103912302): V-type H+-transporting ATPase subunit e [K02153]
ATP6V0A2 (103914505): V-type H+-transporting ATPase subunit a [K02154]
ATP6V0A1 (103920522): V-type H+-transporting ATPase subunit a [K02154]
ATP6V0A4 (103924414): V-type H+-transporting ATPase subunit a [K02154]
ATP6V0C (103917128): V-type H+-transporting ATPase 16kDa proteolipid subunit [K02155]
PIK3R3 (103919124): phosphatidylinositol 3-kinase regulatory subunit gamma [K02649]
PIK3R1 (103919717): phosphatidylinositol 3-kinase regulatory subunit alpha isoform X1 [K02649]
PIK3R2 (103926435): phosphatidylinositol 3-kinase regulatory subunit beta [K02649]
ATP6V0B (103924070): V-type H+-transporting ATPase 21kDa proteolipid subunit [K03661]
ATP6AP1 (103923840): V-type H+-transporting ATPase S1 subunit [K03662]
C3 (103916897): LOW QUALITY PROTEIN: complement C3 [K03990]
MBL (103924215): LOW QUALITY PROTEIN: pulmonary surfactant-associated protein D [K03991]
103923604: LOW QUALITY PROTEIN: complement receptor type 1-like [K04011]
CD14 (103921595): monocyte differentiation antigen CD14 [K04391]
RAC1 (103913498): ras-related C3 botulinum toxin substrate 1 [K04392]
DCTN1 (103923706): dynactin subunit 1 [K04648]
THBS3 (103915142): thrombospondin-3 [K04659]
THBS4 (103919769): LOW QUALITY PROTEIN: thrombospondin-4 [K04659]
THBS2 (103921257): thrombospondin-2 [K04659]
COMP (103923272): cartilage oligomeric matrix protein [K04659]
CFTR (103917004): cystic fibrosis transmembrane conductance regulator [K05031; EC 5.6.1.6]
103924027: toll-like receptor 6 [K05398]
ACTB (103913542): actin, cytoplasmic 1 [K05692]
ITGB1 (103918264): integrin beta-1 [K05719]
SYK (103922194): LOW QUALITY PROTEIN: tyrosine-protein kinase SYK [K05855; EC 2.7.10.2]
CD36 (103920597): platelet glycoprotein 4 [K06259]
ITGB2 (103914154): integrin beta-2 [K06464]
ITGA2 (103919452): integrin alpha-2 [K06481]
ITGAV (103921674): LOW QUALITY PROTEIN: integrin alpha-V [K06487]
ITGB3 (103926075): integrin beta-3 isoform X1 [K06493]
LAMP1 (103918890): lysosome-associated membrane glycoprotein 1 [K06528]
LAMP2 (103922681): lysosome-associated membrane glycoprotein 2 [K06528]
PLA2R1 (103918128): secretory phospholipase A2 receptor [K06560]
103922411: macrophage mannose receptor 1-like [K06560]
103922413: macrophage mannose receptor 1-like [K06560]
103922414: macrophage mannose receptor 1-like [K06560]
103922463: macrophage mannose receptor 1-like [K06560]
103922464: LOW QUALITY PROTEIN: macrophage mannose receptor 1-like [K06560]
MRC2 (103926087): C-type mannose receptor 2 [K06560]
103922986: hepatic lectin-like [K06563]
ITGB5 (103919602): integrin beta-5 [K06588]
103914226: class I histocompatibility antigen, F10 alpha chain-like [K06751]
103918743: HLA class II histocompatibility antigen, DR alpha chain-like [K06752]
103913812: tubulin alpha-8 chain [K07374]
103917691: tubulin alpha chain [K07374]
TUBA4A (103920502): tubulin alpha-4A chain [K07374]
103920837: tubulin alpha-3 chain [K07374]
TUBAL3 (103922812): tubulin alpha chain-like 3 isoform X1 [K07374]
TUBA8 (103924356): tubulin alpha-8 chain [K07374]
103924357: tubulin alpha-4 chain-like [K07374]
103925283: tubulin alpha-3 chain [K07374]
TUBB6 (103912279): tubulin beta-6 chain [K07375]
103918933: tubulin beta chain [K07375]
103919015: tubulin beta-2 chain [K07375]
TUBB1 (103919295): tubulin beta-1 chain [K07375]
RAC2 (103924148): ras-related C3 botulinum toxin substrate 2 [K07860]
RAB27A (103916426): ras-related protein Rab-27A [K07885]
RAB27B (103916111): ras-related protein Rab-27B [K07886]
RAB5A (103921524): ras-related protein Rab-5A [K07887]
RAB5C (103919498): ras-related protein Rab-5C [K07889]
RAB7A (103914394): ras-related protein Rab-7a [K07897; EC 3.6.5.2]
RAB7B (103919790): ras-related protein Rab-7b [K07898]
NCF2 (103917494): neutrophil cytosol factor 2 [K08010]
NCF1 (103912872): neutrophil cytosol factor 1 [K08011]
NCF4 (103924142): neutrophil cytosol factor 4 [K08012]
CANX (103915752): calnexin [K08054]
CALR3 (103912196): calreticulin [K08057]
PIK3R4 (103923015): phosphoinositide 3-kinase regulatory subunit 4 [K08333; EC 2.7.11.1]
BECN1 (103919109): beclin-1 [K08334]
ATG7 (103915217): ubiquitin-like modifier-activating enzyme ATG7 [K08337]
ATG5 (103920235): autophagy protein 5 isoform X1 [K08339]
GABARAPL2 (103916518): gamma-aminobutyric acid receptor-associated protein-like 2 [K08341]
GABARAPL1 (103917211): gamma-aminobutyric acid receptor-associated protein-like 1 isoform X1 [K08341]
ATG4C (103913332): cysteine protease ATG4C [K08342; EC 3.4.22.-]
ATG4B (103915950): cysteine protease ATG4B [K08342; EC 3.4.22.-]
ATG4A (103920222): cysteine protease ATG4A [K08342; EC 3.4.22.-]
ATG3 (103922421): ubiquitin-like-conjugating enzyme ATG3 [K08343]
STX7 (103912689): syntaxin-7 [K08488]
STX18 (103921003): syntaxin-18 [K08492]
SNAP23 (103912802): synaptosomal-associated protein 23 [K08508]
VAMP7 (103925890): vesicle-associated membrane protein 7 [K08515]
SEC22B (103914085): vesicle-trafficking protein SEC22b [K08517]
SEC61B (103917757): protein transport protein Sec61 subunit beta [K09481]
COLEC12 (103925466): collectin-12 [K10062]
COLEC11 (103921355): collectin-11 [K10066]
103924213: LOW QUALITY PROTEIN: pulmonary surfactant-associated protein A-like [K10067]
SFTPA (103924214): pulmonary surfactant-associated protein A-like [K10067]
M6PR (103922185): cation-dependent mannose-6-phosphate receptor [K10089]
103915508: ficolin [K10104]
103921773: toll-like receptor 2 type-1 [K10159]
103921774: toll-like receptor 2 type-2 [K10159]
TLR4 (103912903): LOW QUALITY PROTEIN: toll-like receptor 4 [K10160]
103914703: toll-like receptor 6 [K10169]
DYNC1H1 (103920682): LOW QUALITY PROTEIN: cytoplasmic dynein 1 heavy chain 1 [K10413]
DYNC2H1 (103915449): LOW QUALITY PROTEIN: cytoplasmic dynein 2 heavy chain 1 [K10414]
DYNC1I2 (103918176): cytoplasmic dynein 1 intermediate chain 2 [K10415]
DYNC1I1 (103922371): cytoplasmic dynein 1 intermediate chain 1 isoform X1 [K10415]
DYNC1LI2 (103913763): cytoplasmic dynein 1 light intermediate chain 2 [K10416]
DYNC1LI1 (103917101): cytoplasmic dynein 1 light intermediate chain 1 [K10416]
DYNC2LI1 (103918085): LOW QUALITY PROTEIN: cytoplasmic dynein 2 light intermediate chain 1 [K10417]
DYNLL2 (103921178): dynein light chain 2, cytoplasmic [K10418]
103922633: dynein light chain 1, cytoplasmic [K10418]
103922634: dynein light chain 1, cytoplasmic-like [K10418]
DYNLRB1 (103912418): dynein light chain roadblock-type 1 [K10419]
DYNLRB2 (103923888): dynein light chain roadblock-type 2 [K10419]
DYNLT3 (103912618): dynein light chain Tctex-type 3 [K10420]
DYNLT1 (103912765): dynein light chain Tctex-type 1 [K10420]
DCTN3 (103925918): dynactin subunit 3 [K10425]
DCTN4 (103915739): LOW QUALITY PROTEIN: dynactin subunit 4 [K10426]
DCTN5 (103913913): dynactin subunit 5 [K10427]
DCTN6 (103913387): dynactin subunit 6 [K10428]
MAP1LC3A (103912390): microtubule-associated proteins 1A/1B light chain 3A isoform X1 [K10435]
MAP1LC3C (103914582): microtubule-associated proteins 1A/1B light chain 3C [K10435]
MAP1LC3B (103916105): microtubule-associated proteins 1A/1B light chain 3B [K10435]
103922990: microtubule-associated proteins 1A/1B light chain 3C-like [K10435]
103916612: LOW QUALITY PROTEIN: myeloperoxidase-like [K10789; EC 1.11.2.2]
103916613: myeloperoxidase-like [K10789; EC 1.11.2.2]
SEC61A1 (103914411): protein transport protein Sec61 subunit alpha isoform 1 [K10956]
SEC61A2 (103915025): protein transport protein Sec61 subunit alpha isoform 2 [K10956]
ANPEP (103914790): aminopeptidase N [K11140; EC 3.4.11.2]
103917457: hepatocyte growth factor-regulated tyrosine kinase substrate-like [K12182]
EEA1 (103914676): early endosome antigen 1 [K12478]
NOS1 (103913684): nitric oxide synthase, brain [K13240; EC 1.14.13.39]
VAMP2 (103917891): vesicle-associated membrane protein 2 [K13504]
VAMP3 (103924895): vesicle-associated membrane protein 3 [K13505]
STX12 (103916251): syntaxin-12 [K13813]
MARCO (103919622): macrophage receptor MARCO [K13884]
SCARB1 (103914334): LOW QUALITY PROTEIN: scavenger receptor class B member 1 [K13885]
103913831: lysozyme C-like [K13915; EC 3.2.1.17]
ALB (103917694): serum albumin [K16141]
ACTR1A (103916306): alpha-centractin [K16575]
ACTR10 (103923081): actin-related protein 10 [K16576]
THBS1 (103914353): thrombospondin-1 [K16857]
ATG16L1 (103912706): autophagy-related protein 16-1 isoform X1 [K17890]
RUBCN (103916573): run domain Beclin-1 interacting and cysteine-rich containing protein [K19330]
RABGEF1 (103924834): rab5 GDP/GTP exchange factor isoform X1 [K20131]
OSBPL2 (103919306): LOW QUALITY PROTEIN: oxysterol-binding protein-related protein 2 [K20174]
OSBPL1A (103923163): oxysterol-binding protein-related protein 1 isoform X1 [K20174]
VPS11 (103916411): vacuolar protein sorting-associated protein 11 homolog [K20179]
VPS18 (103912861): vacuolar protein sorting-associated protein 18 homolog [K20181]
VPS33A (103914570): vacuolar protein sorting-associated protein 33A [K20182]
VPS39 (103912843): vam6/Vps39-like protein [K20183]
VPS41 (103914738): vacuolar protein sorting-associated protein 41 homolog [K20184]
MON1A (103915075): LOW QUALITY PROTEIN: vacuolar fusion protein MON1 homolog A [K20195]
UVRAG (103915185): UV radiation resistance-associated gene protein [K21249]
CYBB (103912607): cytochrome b-245 heavy chain [K21421; EC 1.-.-.-]
HVCN1 (103914540): voltage-gated hydrogen channel 1 [K22644]
DNM2 (103914840): dynamin-2 [K23484; EC 3.6.5.5]
BPI (103912481): bactericidal permeability-increasing protein [K25374]
103924932: T-cell immunoglobulin and mucin domain-containing protein 4 [K26936]
CCZ1 (103913501): vacuolar fusion protein CCZ1 homolog [K27045]
GAPVD1 (103925600): LOW QUALITY PROTEIN: GTPase-activating protein and VPS9 domain-containing protein 1 [K27566]

Name of this pathway: Phagosome - Pygoscelis adeliae (Adelie penguin)
KEGG pathway padl04145
Class: Cellular Processes > Transport and catabolism

Phagocytosis is the process of taking in relatively large particles by a cell, and is a central mechanism in the tissue remodeling, inflammation, and defense against infectious agents. A phagosome is formed when the specific receptors on the phagocyte surface recognize ligands on the particle surface. After formation, nascent phagosomes progressively acquire digestive characteristics. This maturation of phagosomes involves regulated interaction with the other membrane organelles, including recycling endosomes, late endosomes and lysosomes. The fusion of phagosomes and lysosomes releases toxic products that kill most bacteria and degrade them into fragments. However, some bacteria have strategies to escape the bactericidal mechanisms associated with phagocytosis and survive within host phagocytes.
